Organism: Dethiosulfovibrio salsuginis. Proteins placed by automatic annotation (unreviewed entries).

Sub-pathway: 5-phospho-alpha-D-ribose 1-diphosphate from D-ribose 5-phosphate (route I)
Step 1 of 1: ribose-phosphate diphosphokinase (EC 2.7.6.1). Genes: prs (SAMN06275492_1366, A0A1X7KSV6)
  D-ribose 5-phosphate + ATP = 5-phospho-alpha-D-ribose 1-diphosphate + AMP + H(+) [RHEA:15609]

Pathway: 5-phospho-alpha-D-ribose 1-diphosphate biosynthesis (metabolic intermediate biosynthesis) in Dethiosulfovibrio salsuginis.
